Glycolysis in Candidatus Phycorickettsia trachydisci

Genome GCF_003015145.1 (Alphaproteobacteria); 4 of 18 orthologous groups present.

- FbaB, Fructose bisphosphate aldolase, class IA (COG1830; EC 4.1.2.13): phytr_RS02180 (WP_106874258.1, 308 aa)
- TpiA, Triosephosphate isomerase (COG0149; EC 5.3.1.1): phytr_RS01445 (WP_106874121.1, 222 aa)
- GapA, Glyceraldehyde-3-phosphate dehydrogenase (COG0057; EC 1.2.1.12): phytr_RS03595 (WP_106874521.1, 323 aa)
- Pgk, 3-phosphoglycerate kinase (COG0126; EC 2.7.2.3): phytr_RS03600 (WP_106874522.1, 390 aa)
Not found in this genome: Glk (COG0837), Hxk (COG5026), Pgi (COG0166), OxdD (COG2140), PfkA (COG0205), RbsK (COG0524), Pfk2 (COG4809), Fba (COG0191), Fba1 (COG3588), GpmA (COG0588), GpmI (COG0696), ApgM (COG3635), Eno (COG0148), PykF (COG0469)
